Thyroid hormone biosynthesis in Piprites chloris

Class: Hormone biosynthesis. Proteins placed by automatic annotation (unreviewed entries).

Member: NAD(P)H oxidase (H2O2-forming) (EC 1.6.3.1). Genes: Duox2 (PIPCHL_R13583, A0A7L0IZW5)
  NADH + O2 + H(+) = H2O2 + NAD(+) [RHEA:11264]
  NADPH + O2 + H(+) = H2O2 + NADP(+) [RHEA:11260]
